Organism: Polynucleobacter antarcticus. Proteins placed by automatic annotation (unreviewed entries).

Sub-pathway: IMP from 5-formamido-1-(5-phospho-D-ribosyl)imidazole-4-carboxamide
Step 1 of 1: IMP cyclohydrolase (EC 3.5.4.10); phosphoribosylaminoimidazolecarboxamide formyltransferase (EC 2.1.2.3). Genes: purH (DCO16_10105, A0A6M9PWM3)
  IMP + H2O = 5-formamido-1-(5-phospho-D-ribosyl)imidazole-4-carboxamide [RHEA:18445]
  (6R)-10-formyltetrahydrofolate + 5-amino-1-(5-phospho-beta-D-ribosyl)imidazole-4-carboxamide = 5-formamido-1-(5-phospho-D-ribosyl)imidazole-4-carboxamide + (6S)-5,6,7,8-tetrahydrofolate [RHEA:22192]

Sub-pathway: N(1)-(5-phospho-D-ribosyl)glycinamide from 5-phospho-alpha-D-ribose 1-diphosphate
Step 1 of 2: amidophosphoribosyltransferase (EC 2.4.2.14). Genes: purF (DCO16_05235, A0A6M9PQ90)
  5-phospho-beta-D-ribosylamine + L-glutamate + diphosphate = 5-phospho-alpha-D-ribose 1-diphosphate + L-glutamine + H2O [RHEA:14905]
Step 2 of 2: phosphoribosylamine--glycine ligase (EC 6.3.4.13). Genes: purD (DCO16_02880, A0A6M9PQG6)
  5-phospho-beta-D-ribosylamine + glycine + ATP = N(1)-(5-phospho-beta-D-ribosyl)glycinamide + ADP + phosphate + H(+) [RHEA:17453]

Sub-pathway: N(2)-formyl-N(1)-(5-phospho-D-ribosyl)glycinamide from N(1)-(5-phospho-D-ribosyl)glycinamide (10-formyl THF route)
Step 1 of 1: phosphoribosylglycinamide formyltransferase 1 (EC 2.1.2.2). Genes: purN (DCO16_09420, A0A6M9PK20)
  N(1)-(5-phospho-beta-D-ribosyl)glycinamide + (6R)-10-formyltetrahydrofolate = N(2)-formyl-N(1)-(5-phospho-beta-D-ribosyl)glycinamide + (6S)-5,6,7,8-tetrahydrofolate + H(+) [RHEA:15053]

Sub-pathway: 5-amino-1-(5-phospho-D-ribosyl)imidazole from N(2)-formyl-N(1)-(5-phospho-D-ribosyl)glycinamide
Step 1 of 2: phosphoribosylformylglycinamidine synthase (EC 6.3.5.3). Genes: purL (DCO16_05655, A0A6M9PUZ7)
  N(2)-formyl-N(1)-(5-phospho-beta-D-ribosyl)glycinamide + L-glutamine + ATP + H2O = 2-formamido-N(1)-(5-O-phospho-beta-D-ribosyl)acetamidine + L-glutamate + ADP + phosphate + H(+) [RHEA:17129]
Step 2 of 2: phosphoribosylformylglycinamidine cyclo-ligase (EC 6.3.3.1). Genes: purM (DCO16_09510, A0A6M9PZK3)
  2-formamido-N(1)-(5-O-phospho-beta-D-ribosyl)acetamidine + ATP = 5-amino-1-(5-phospho-beta-D-ribosyl)imidazole + ADP + phosphate + H(+) [RHEA:23032]

Sub-pathway: 5-amino-1-(5-phospho-D-ribosyl)imidazole-4-carboxylate from 5-amino-1-(5-phospho-D-ribosyl)imidazole (N5-CAIR route)
Step 1 of 2: 5-(carboxyamino)imidazole ribonucleotide synthase (EC 6.3.4.18). Genes: purK (DCO16_09745, A0A6M9PWG9)
  5-amino-1-(5-phospho-beta-D-ribosyl)imidazole + hydrogencarbonate + ATP = 5-carboxyamino-1-(5-phospho-D-ribosyl)imidazole + ADP + phosphate + 2 H(+) [RHEA:19317]
Step 2 of 2: 5-(carboxyamino)imidazole ribonucleotide mutase (EC 5.4.99.18). Genes: purE (DCO16_09750, A0A6M9PV49)
  5-carboxyamino-1-(5-phospho-D-ribosyl)imidazole + H(+) = 5-amino-1-(5-phospho-D-ribosyl)imidazole-4-carboxylate [RHEA:13193]

Sub-pathway: 5-amino-1-(5-phospho-D-ribosyl)imidazole-4-carboxamide from 5-amino-1-(5-phospho-D-ribosyl)imidazole-4-carboxylate
Step 1 of 2: phosphoribosylaminoimidazolesuccinocarboxamide synthase (EC 6.3.2.6). Genes: purC (DCO16_09755, A0A6M9PRL5)
  5-amino-1-(5-phospho-D-ribosyl)imidazole-4-carboxylate + L-aspartate + ATP = (2S)-2-[5-amino-1-(5-phospho-beta-D-ribosyl)imidazole-4-carboxamido]succinate + ADP + phosphate + 2 H(+) [RHEA:22628]
Step 2 of 2: adenylosuccinate lyase (EC 4.3.2.2). Genes: DCO16_09675 (A0A6M9PWZ7)
  (2S)-2-[5-amino-1-(5-phospho-beta-D-ribosyl)imidazole-4-carboxamido]succinate = 5-amino-1-(5-phospho-beta-D-ribosyl)imidazole-4-carboxamide + fumarate [RHEA:23920]
  N(6)-(1,2-dicarboxyethyl)-AMP = fumarate + AMP [RHEA:16853]

Sub-pathway: formate from 10-formyl-5,6,7,8-tetrahydrofolate
Step 1 of 1: formyltetrahydrofolate deformylase (EC 3.5.1.10). Genes: purU (DCO16_02035, A0A6M9Q161)
  (6R)-10-formyltetrahydrofolate + H2O = (6S)-5,6,7,8-tetrahydrofolate + formate + H(+) [RHEA:19833]

Pathway: IMP biosynthesis via de novo pathway (purine metabolism) in Polynucleobacter antarcticus.
